A KEGG organism pathway
Organism: Stenella coeruleoalba (striped dolphin)
Genes are placed on KEGG's reference pathway by orthology. The organism may not use every step.
Only part of this genome's gene assignments is listed here.

Genes:
NEU1 (307192677): sialidase-1 [K01186; EC 3.2.1.18]
MAN2C1 (307183007): alpha-mannosidase [K01191; EC 3.2.1.24]
MANBA (307186086): beta-mannosidase [K01192; EC 3.2.1.25]
FUCA1 (307182858): alpha-L-fucosidase [K01206; EC 3.2.1.51]
FUCA2 (307195063): alpha-L-fucosidase [K01206; EC 3.2.1.51]
GLB1 (307192251): beta-galactosidase [K12309; EC 3.2.1.23]
MAN2B1 (307184815): lysosomal alpha-mannosidase [K12311; EC 3.2.1.24]
HEXD (307177159): hexosaminidase [K14459; EC 3.2.1.52]
GBA2 (307189101): non-lysosomal glucosylceramidase [K17108; EC 3.2.1.45]

This pathway is Other glycan degradation - Stenella coeruleoalba (striped dolphin).
KEGG pathway scoo00511
Class: Metabolism > Glycan biosynthesis and metabolism
